Anaplerotic Reactions in Anaerobium acetethylicum GluBS11
Subsystem of EMBL GEMs Anaerobium acetethylicum GluBS11, a genome-scale metabolic model of Anaerobium acetethylicum GluBS11. It holds 4 reactions and 6 genes.
The model file names no subsystems; reactions are grouped by the subsystem or pathway that their identifiers have in BiGG, VMH, KEGG or MetaCyc, so a group may be only a fragment of its pathway.

- L-Malate + NAD+ → CO2 + NADH + Pyruvate in the cytosol. Malic enzyme (NAD) (EC 1.1.1.39), encoded by WP_091230473.1.
- L-Malate + NADP+ → CO2 + NADPH + Pyruvate in the cytosol. Malic enzyme (NADP) (EC 1.1.1.40), encoded by WP_091230473.1.
- H2O + Diphosphate → H+ + 2 Phosphate in the cytosol. Inorganic diphosphatase (EC 3.6.1.1), encoded by WP_002294505.1 or WP_091228524.1 or WP_091231982.1 or WP_091236777.1 or WP_091236888.1.
- H2O + Inorganic triphosphate → H+ + Phosphate + Diphosphate in the cytosol. Inorganic triphosphatase (EC 3.6.1.25), encoded by WP_091228524.1 or WP_091231982.1.

Genes: WP_091230473.1, WP_002294505.1, WP_091228524.1, WP_091231982.1, WP_091236777.1, WP_091236888.1